Organism: Cryobacterium arcticum PAMC 27867, genome GCF_001679725.1 (Actinomycetota); 9 of 13 orthologous groups of one pathway present.

- PanB, Ketopantoate hydroxymethyltransferase (COG0413; EC 2.1.2.11): PA27867_RS08530 (WP_084020903.1, 290 aa)
  (6R)-5,10-methylene-5,6,7,8-tetrahydrofolate + 3-methyl-2-oxobutanoate + H2O = 2-dehydropantoate + (6S)-5,6,7,8-tetrahydrofolate
- PanE, Ketopantoate reductase (COG1893; EC 1.1.1.169): PA27867_RS04495 (WP_066593866.1, 333 aa), PA27867_RS08255 (WP_066595195.1, 293 aa)
  (R)-pantoate + NADP(+) = 2-dehydropantoate + NADPH + H(+)
- PanD, Aspartate 1-decarboxylase (COG0853; EC 4.1.1.11): PA27867_RS00425 (WP_066591657.1, 136 aa)
  L-aspartate + H(+) = beta-alanine + CO2
- GadA, Aspartate 1-decarboxylase (COG0076; EC 4.1.1.11): PA27867_RS07270 (WP_066594856.1, 458 aa), PA27867_RS12250 (WP_066596708.1, 466 aa)
  L-aspartate + H(+) = beta-alanine + CO2
- PanC, Pantothenate synthetase (pantoate--beta-alanine ligase, AMP-forming) (COG0414; EC 6.3.2.1): PA27867_RS15800 (WP_066597947.1, 293 aa)
  (R)-pantoate + beta-alanine + ATP = (R)-pantothenate + AMP + diphosphate + H(+)
- CoaA, Pantothenate kinase (COG1072; EC 2.7.1.33): PA27867_RS14705 (WP_066597553.1, 318 aa), PA27867_RS17245 (WP_236900756.1, 218 aa)
  (R)-pantothenate + ATP = (R)-4'-phosphopantothenate + ADP + H(+)
- CoaBC, Phosphopantothenoylcysteine synthetase (COG0452; EC 4.1.1.36;EC 6.3.2.5): PA27867_RS09290 (WP_066595617.1, 416 aa)
  N-[(R)-4-phosphopantothenoyl]-L-cysteine + H(+) = (R)-4'-phosphopantetheine + CO2; (R)-4'-phosphopantothenate + L-cysteine + CTP = N-[(R)-4-phosphopantothenoyl]-L-cysteine + CMP + diphosphate + H(+)
- CoaD, Phosphopantetheine adenylyltransferase (COG0669; EC 2.7.7.3): PA27867_RS10770 (WP_066596241.1, 162 aa)
  (R)-4'-phosphopantetheine + ATP + H(+) = 3'-dephospho-CoA + diphosphate
- CoaE, Dephospho-CoA kinase (COG0237; EC 2.7.1.24): PA27867_RS09160 (WP_066595545.1, 220 aa)
  3'-dephospho-CoA + ATP = ADP + CoA + H(+)
Not found in this genome: aPPS (COG1701), PanK (COG5146), PoK (COG1829), CAB4 (COG1019)

Pathway or system: Pantothenate/CoA biosynthesis.
